Organism: Cucumis sativus
Source: PlantRegMap
Method: promoter scan with the factor's binding motif, no further support

Genes with the motif in their promoter (132):
Cucsa.004430, Cucsa.010880, Cucsa.016390, Cucsa.017460, Cucsa.018180, Cucsa.025410, Cucsa.033610, Cucsa.034790, Cucsa.042050, Cucsa.043330, Cucsa.044110, Cucsa.048370, Cucsa.050530, Cucsa.052740, Cucsa.054040, Cucsa.069730, Cucsa.072960, Cucsa.074450, Cucsa.074810, Cucsa.075540, Cucsa.075740, Cucsa.077400, Cucsa.079250, Cucsa.084330, Cucsa.084400,
Cucsa.086300, Cucsa.086760, Cucsa.091520, Cucsa.092170, Cucsa.094960, Cucsa.095170, Cucsa.095180, Cucsa.097240, Cucsa.099860, Cucsa.101760, Cucsa.102980, Cucsa.103560, Cucsa.115190, Cucsa.117380, Cucsa.118980, Cucsa.122190, Cucsa.123360, Cucsa.126250, Cucsa.126620, Cucsa.132510, Cucsa.136200, Cucsa.137740, Cucsa.138950, Cucsa.141710, Cucsa.148110,
Cucsa.151370, Cucsa.151930, Cucsa.153120, Cucsa.156120, Cucsa.157210, Cucsa.157860, Cucsa.158430, Cucsa.158770, Cucsa.161590, Cucsa.162770, Cucsa.163690, Cucsa.163800, Cucsa.165130, Cucsa.165580, Cucsa.165890, Cucsa.166900, Cucsa.170030, Cucsa.177120, Cucsa.178790, Cucsa.179830, Cucsa.182150, Cucsa.184700, Cucsa.188640, Cucsa.189440, Cucsa.189600,
Cucsa.193350, Cucsa.194320, Cucsa.194370, Cucsa.202550, Cucsa.218760, Cucsa.218790, Cucsa.232640, Cucsa.234790, Cucsa.236410, Cucsa.237160, Cucsa.239300, Cucsa.241690, Cucsa.252560, Cucsa.253100, Cucsa.253440, Cucsa.256420, Cucsa.256490, Cucsa.256580, Cucsa.257320, Cucsa.258120, Cucsa.258140, Cucsa.260070, Cucsa.267030, Cucsa.272280, Cucsa.280150,
Cucsa.281030, Cucsa.282690, Cucsa.285060, Cucsa.288740, Cucsa.289260, Cucsa.296080, Cucsa.306450, Cucsa.308170, Cucsa.308410, Cucsa.308980, Cucsa.309400, Cucsa.312410, Cucsa.313720, Cucsa.320990, Cucsa.322590, Cucsa.326130, Cucsa.332540, Cucsa.333410, Cucsa.337120, Cucsa.337540, Cucsa.338190, Cucsa.338200, Cucsa.340520, Cucsa.343200, Cucsa.349570,
Cucsa.350990, Cucsa.363790, Cucsa.364430, Cucsa.365500, Cucsa.381830, Cucsa.383730, Cucsa.397650

Regulon: Cucsa.298390 targets
